# Linoleic acid metabolism - Bucephala clangula (common goldeneye)
KEGG pathway bcla00591
Organism: Bucephala clangula (common goldeneye) (Eukaryotes > Animals > Birds > Anseriformes)
Derived from the reference map by orthology, which does not show that the pathway is active here.
Only part of this genome's gene assignments is listed here.
Class: Metabolism > Lipid metabolism

Reactions
* Phosphatidylcholine => Linoleate. Phosphatidylcholine + H2O <=> 1-Acyl-sn-glycero-3-phosphocholine + Linoleate (R07064, EC 3.1.1.4). Catalysed by secretory phospholipase A2: LOC308442165 (308442165), PLA2G12A (308442674), PLA2G12B (308446130), PLA2G10 (308449813), PLA2G3 (308450436), PLA2G1B (308450455), LOC308451820 (308451820), LOC308451821 (308451821), LOC308451858 (308451858); phospholipase B1, membrane-associated: PLB1 (308440584); cytosolic phospholipase A2: LOC308444195 (308444195), PLA2G4F (308444292), LOC308444293 (308444293), LOC308444294 (308444294), LOC308444346 (308444346), LOC308444347 (308444347), LOC308444348 (308444348), LOC308445049 (308445049), PLA2G4A (308446739).
* Linoleate => 9(10)-EpOME. Linoleate + Oxygen + NADPH + H+ <=> 9(10)-EpOME + NADP+ + H2O (R07055, EC 1.14.14.1). Catalysed by cytochrome P450 family 2 subfamily J: LOC308446489 (308446489), LOC308446803 (308446803); cytochrome P450 family 3 subfamily A: LOC308449872 (308449872), LOC308449874 (308449874).
* Linoleate => 12(13)-EpOME. Linoleate + Oxygen + NADPH + H+ <=> 12(13)-EpOME + NADP+ + H2O (R07056, EC 1.14.14.1). Catalysed by cytochrome P450 family 2 subfamily J: LOC308446489, LOC308446803; cytochrome P450 family 3 subfamily A: LOC308449872, LOC308449874.
